Organism: Brachyspira pilosicoli B2904
Category: Metabolite Pathway / Metabolic
Propagated by homology from SMP0000967

Description
The colonic acid building blocks biosynthesis starts with a Beta-D-Glucose undergoing a transport reaction mediated by a glucose PTS permease. The permease phosphorylates the Beta-D-Glucose, producing a Beta-D-Glucose 6-phosphate. This compound can either change to an Alpha-D-Glucose 6-phosphate spontaneously or into a fructose 6-phosphate through a glucose-6-phosphate isomerase. The latter compound can also be present in E.coli through the interaction of D-fructose and a mannose PTS permease which phosphorylate the D-fructose. Fructose 6-phosphate interacts in a reversible reaction with mannose-6-phosphate isomerase in order to produce a Alpha-D-mannose 6-phosphate. This compound can also be present in E.coli through the interaction of Alpha-D-mannose and a mannose PTS permease which phosphorylates the alpha-D-mannose. Alpha-D-mannose 6-phosphate interacts in a reversible reaction with a phosphomannomutase to produce a alpha-D-mannose 1-phosphate. This compound in turn with a hydrogen ion and gtp undergoes a reaction with a mannose-1-phosphate guanylyltransferase, releasing a pyrophosphate and producing a guanosine diphosphate mannose. Guanosine diphosphate mannose interacts with gdp-mannose 4,6-dehydratase releasing a water, and gdp-4-dehydro-6-deoxy-D-mannose. This compound in turn with hydrogen ion and NADPH interact with GDP-L-fucose synthase releasing NADP and producing a GDP-L-fucose. The Alpha-D-Glucose 6-phosphate interacts in a reversible reaction with phosphoglucomutase-1 to produce a alpha-D-glucose 1-phosphate. This in turn with UTP and hydrogen ion interact with UTP--glucose-1-phosphate uridyleltransferase releasing a pyrophosphate and UDP-glucose. UDP-glucose can either interact with galactose-1-phosphate uridylyltransferase to produce a UDP-galactose or in turn with NAD and water interact with UDP-glucose 6-dehydrogenase releasing a NADH and a hydrogen ion and producing a UDP-glucuronate. GDP-L-fucose, UDP-glucose, UDP-galactose and UDP-glucuronate are sugars that need to be activated in the form of nucleotide sugar prior to their assembly into colanic acid, also known as M antigen. Colanic acid is an extracellular polysaccharide which has been linked to a cluster of 19 genes(wca).

Reactions among these elements
1. GDP-L-fucose + NADP <=> GDP-4-Dehydro-6-deoxy-D-mannose + NADPH; enzyme: GDP-L-fucose synthase
2. Uridine diphosphate glucose => Uridine diphosphategalactose; enzyme: galactose-1-phosphate uridylyltransferase, Galactose-1-phosphate uridylyltransferase
3. Uridine diphosphate glucose + 2 NAD + Water => Uridine diphosphate glucuronic acid + 2 NADH; enzyme: UDP-glucose 6-dehydrogenase
4. α-D-Mannose 6-phosphate <=> α-D-Mannose 1-phosphate; enzyme: phosphomannomutase
5. α-D-Mannose 1-phosphate + Guanosine triphosphate + Hydrogen Ion => Guanosine diphosphate mannose + Pyrophosphate; enzyme: mannose-1-phosphate guanylyltransferase
6. Guanosine diphosphate mannose => Water + GDP-4-Dehydro-6-deoxy-D-mannose; enzyme: GDP-mannose 4,6-dehydratase
7. β-D-Glucose 6-phosphate <=> Glucose 6-phosphate; enzyme: Glucose-6-phosphate isomerase, glucose-6-phosphate isomerase
8. Glucose 6-phosphate <=> α-D-glucose-1-phosphate; enzyme: phosphoglucomutase
9. β-D-Glucose 6-phosphate <=> Fructose 6-phosphate; enzyme: Glucose-6-phosphate isomerase
10. Fructose 6-phosphate <=> Glucose 6-phosphate; enzyme: Glucose-6-phosphate isomerase

Proteins
Phosphomannomutase; Phosphoglucomutase; Mannose-1-phosphate guanylyltransferase; GDP-mannose 4,6-dehydratase; GDP-L-fucose synthase; Glucose-1-phosphate thymidylyltransferase; Galactose-1-phosphate uridylyltransferase; UDP-glucose 6-dehydrogenase; Glucose-6-phosphate isomerase; Phosphocarrier protein HPr; Transport protein; ATP synthase epsilon chain; Transporter; Pgi

Genes in the diagram
gmd, wcaG, ugd, pgi, pldB, atpC, ptsG

Compounds and other labels in the diagram
chromate; D-Fructose; Fructose 6-phosphate; GDP-4-Dehydro-6-deoxy-D-mannose; GDP-L-fucose; Glucose; Glucose 6-phosphate; Guanosine diphosphate mannose; Guanosine triphosphate; Hydrogen Ion; NAD; NADH; NADP; NADPH; Pyrophosphate; Uridine diphosphategalactose; Uridine diphosphate glucose; Uridine diphosphate glucuronic acid; Uridine triphosphate; Water; α-D-glucose-1-phosphate; α-D-mannose; α-D-mannose 1-phosphate; α-D-Mannose 6-phosphate; β-D-Glucose; β-D-Glucose 6-phosphate

Pathway: Colanic Acid Building Blocks Biosynthesis (SMP0450022, PW467151)